# Dioxin degradation - Aliarcobacter lanthieri
KEGG pathway alan00621
Organism: Aliarcobacter lanthieri (Prokaryotes > Bacteria > Campylobacterota > Aliarcobacter)
Projected from a reference pathway through KEGG orthologs, so not all of it need apply to this organism.
Class: Metabolism > Xenobiotics biodegradation and metabolism

[Reactions]
* 4-Hydroxy-2-oxopentanoate => Pyruvate + Acetaldehyde. Acetaldehyde + Pyruvate <=> 4-Hydroxy-2-oxopentanoate (R00750, EC 4.1.3.39). Catalysed by 4-hydroxy 2-oxovalerate aldolase: ALANTH_1554.
* 2-Hydroxymuconate <=> gamma-Oxalocrotonate (R03966, EC 5.3.2.6). Catalysed by 4-oxalocrotonate tautomerase: ALANTH_0928.
